Organism: Malus domestica
Source: MapMan bin assignment (PLAZA 5.0)

Nucleoporin (2):
MD09G1214400, MD17G1196800

Nucleoporin (3):
MD10G1218800 MD05G1240600 MD10G1218600

Nucleoporin (2):
MD02G1257800, MD07G1063100

MapMan bin: Protein translocation > nucleus > nucleocytoplasmic transport > nuclear pore complex (NPC) > nuclear basket
Identifier: 23.5.1.1.5
Parent bin: Protein translocation > nucleus > nucleocytoplasmic transport > nuclear pore complex (NPC)
Child terms with annotated genes: Protein translocation > nucleus > nucleocytoplasmic transport > nuclear pore complex (NPC) > nuclear basket > nucleoporin (NUP50) (2); Protein translocation > nucleus > nucleocytoplasmic transport > nuclear pore complex (NPC) > nuclear basket > nucleoporin (NUA) (3); Protein translocation > nucleus > nucleocytoplasmic transport > nuclear pore complex (NPC) > nuclear basket > nucleoporin (NUP1/NUP136) (2)
